Glycolysis in Chrysochromulina tobinii

Class: Carbohydrate degradation. Proteins placed by automatic annotation (unreviewed entries).

Sub-pathway: D-glyceraldehyde 3-phosphate and glycerone phosphate from D-glucose
Step 2 of 4: glucose-6-phosphate isomerase (EC 5.3.1.9). Genes: pgi (Ctob_005962, A0A0M0JEK7)
  alpha-D-glucose 6-phosphate = beta-D-fructose 6-phosphate [RHEA:11816]
Step 3 of 4: diphosphate--fructose-6-phosphate 1-phosphotransferase (EC 2.7.1.90). Genes: Ctob_006276 (A0A0M0J664)
  beta-D-fructose 6-phosphate + diphosphate = beta-D-fructose 1,6-bisphosphate + phosphate + H(+) [RHEA:13613]
Step 3 of 4: 6-phosphofructokinase (EC 2.7.1.11). Genes: Ctob_006268 (A0A0M0J845), Ctob_014034 (A0A0M0JXL8)
  beta-D-fructose 6-phosphate + ATP = beta-D-fructose 1,6-bisphosphate + ADP + H(+) [RHEA:16109]
Step 4 of 4: fructose-bisphosphate aldolase (EC 4.1.2.13). Genes: Ctob_001530 (A0A0M0J4U2), Ctob_002995 (A0A0M0J955), Ctob_002996 (A0A0M0JA57), Ctob_006707 (A0A0M0JM51), Ctob_009975 (A0A0M0JZL0)
  beta-D-fructose 1,6-bisphosphate = D-glyceraldehyde 3-phosphate + dihydroxyacetone phosphate [RHEA:14729]

Sub-pathway: D-glyceraldehyde 3-phosphate from glycerone phosphate
Step 1 of 1: triose-phosphate isomerase (EC 5.3.1.1). Genes: Ctob_003680 (A0A0M0J6L1), Ctob_013635 (A0A0M0JPY4), Ctob_008915 (A0A0M0KAG9)
  D-glyceraldehyde 3-phosphate = dihydroxyacetone phosphate [RHEA:18585]

Sub-pathway: pyruvate from D-glyceraldehyde 3-phosphate
Step 1 of 5: glyceraldehyde-3-phosphate dehydrogenase (phosphorylating) (EC 1.2.1.12); glyceraldehyde-3-phosphate dehydrogenase (NAD(P)(+)) (phosphorylating) (EC 1.2.1.59). Genes: Ctob_009842 (A0A0M0JIN0), Ctob_015380 (A0A0M0L4K9)
  D-glyceraldehyde 3-phosphate + phosphate + NAD(+) = (2R)-3-phospho-glyceroyl phosphate + NADH + H(+) [RHEA:10300]
Step 2 of 5: phosphoglycerate kinase (EC 2.7.2.3). Genes: Ctob_006192 (A0A0M0J636), Ctob_005618 (A0A0M0JJT3), Ctob_013636 (A0A0M0JQM9)
  (2R)-3-phosphoglycerate + ATP = (2R)-3-phospho-glyceroyl phosphate + ADP [RHEA:14801]
Step 5 of 5: pyruvate kinase (EC 2.7.1.40). Genes: Ctob_000833 (A0A0M0JAJ9), Ctob_005386 (A0A0M0JRX2), Ctob_010117 (A0A0M0K312), Ctob_012628 (A0A0M0K9Y7)
  pyruvate + ATP = phosphoenolpyruvate + ADP + H(+) [RHEA:18157]

Not placed at a step:
Other members. Genes: Ctob_005023 (A0A0M0J739), Ctob_007651 (A0A0M0J835), Ctob_003304 (A0A0M0JHG5), Ctob_002354 (A0A0M0JUG4), Ctob_014611 (A0A0M0JYQ5), Ctob_010247 (A0A0M0K3N3)
